Ribosome 30S subunit in Sphingosinithalassobacter tenebrarum zrk23

Genome GCF_011057975.1 (Alphaproteobacteria); 21 of 21 orthologous groups present.

- RpsA, Ribosomal protein S1 (COG0539): G5C33_RS16335 (WP_165328112.1, 571 aa)
- RpsB, Ribosomal protein S2 (COG0052): G5C33_RS11175 (WP_165327283.1, 273 aa)
- RpsC, Ribosomal protein S3 (COG0092): G5C33_RS16775 (WP_165328189.1, 231 aa)
- RpsD, Ribosomal protein S4 or related protein (COG0522): G5C33_RS03435 (WP_165325929.1, 204 aa)
- RpsE, Ribosomal protein S5 (COG0098): G5C33_RS16715 (WP_228275108.1, 244 aa)
- RpsF, Ribosomal protein S6 (COG0360): G5C33_RS11725 (WP_165327381.1, 130 aa)
- RpsG, Ribosomal protein S7 (COG0049): G5C33_RS16840 (WP_165328200.1, 156 aa)
- RpsH, Ribosomal protein S8 (COG0096): G5C33_RS16735 (WP_165328182.1, 131 aa)
- RpsI, Ribosomal protein S9 (COG0103): G5C33_RS07280 (WP_165326607.1, 168 aa)
- RpsJ, Ribosomal protein S10 (COG0051): G5C33_RS16810 (WP_034161642.1, 103 aa)
- RpsK, Ribosomal protein S11 (COG0100): G5C33_RS16675 (WP_066476841.1, 129 aa)
- RpsL, Ribosomal protein S12 (COG0048): G5C33_RS16845 (WP_028969180.1, 123 aa)
- RpsM, Ribosomal protein S13 (COG0099): G5C33_RS16680 (WP_165328173.1, 122 aa)
- RpsN, Ribosomal protein S14 (COG0199): G5C33_RS16740 (WP_165328183.1, 101 aa)
- RpsO, Ribosomal protein S15P/S13E (COG0184): G5C33_RS02765 (WP_165325816.1, 89 aa)
- RpsP, Ribosomal protein S16 (COG0228): G5C33_RS11125 (WP_165327273.1, 154 aa)
- RpsQ, Ribosomal protein S17 (COG0186): G5C33_RS16760 (WP_165328186.1, 92 aa)
- RpsR, Ribosomal protein S18 (COG0238): G5C33_RS11730 (WP_109806803.1, 74 aa)
- RpsS, Ribosomal protein S19 (COG0185): G5C33_RS16785 (WP_165328191.1, 92 aa)
- RpsT, Ribosomal protein S20 (COG0268): G5C33_RS07040 (WP_165326567.1, 87 aa)
- RpsU, Ribosomal protein S21 (COG0828): G5C33_RS06720 (WP_007404630.1, 68 aa)
